Inositol phosphate metabolism - Mycobacterium antarcticum
KEGG pathway myq00562
Organism: Mycobacterium antarcticum (Prokaryotes > Bacteria > Actinomycetota > Mycolicibacterium)
Genes are placed on KEGG's reference pathway by orthology. The organism may not use every step.
Only part of this genome's gene assignments is listed here.
Class: Metabolism > Carbohydrate metabolism

[Reactions]
2,4,6/3,5-Pentahydroxycyclohexanone <=> 3D-3,5/4-Trihydroxycyclohexane-1,2-dione. 2,4,6/3,5-Pentahydroxycyclohexanone <=> 3D-3,5/4-Trihydroxycyclohexane-1,2-dione + H2O (R02782, EC 4.2.1.44). Catalysed by inosose dehydratase: TUM20985_34240.
3-Oxopropanoate => Acetyl-CoA. 3-Oxopropanoate + CoA + NAD+ <=> Acetyl-CoA + CO2 + NADH + H+ (R00705, EC 1.2.1.18, 1.2.1.27). Catalysed by malonate-semialdehyde dehydrogenase (acetylating) / methylmalonate-semialdehyde dehydrogenase: mmsA_1 (TUM20985_46510), mmsA_2 (TUM20985_55800).
3-Oxopropanoate => Acetyl-CoA. 3-Oxopropanoate + CoA + NADP+ <=> Acetyl-CoA + CO2 + NADPH + H+ (R00706, EC 1.2.1.18). Catalysed by malonate-semialdehyde dehydrogenase (acetylating) / methylmalonate-semialdehyde dehydrogenase: mmsA_1, mmsA_2.
Glycerone phosphate => D-Glyceraldehyde 3-phosphate. D-Glyceraldehyde 3-phosphate <=> Glycerone phosphate (R01015, EC 5.3.1.1). Catalysed by triosephosphate isomerase (TIM): tpiA (TUM20985_31740).
